L-arginine biosynthesis in Priestia veravalensis

Class: Amino-acid biosynthesis. Proteins placed by automatic annotation (unreviewed entries).

Sub-pathway: N(2)-acetyl-L-ornithine from L-glutamate
Step 1 of 4: amino-acid N-acetyltransferase (EC 2.3.1.1); glutamate N-acetyltransferase (EC 2.3.1.35). Genes: argJ (AS180_09230, A0A0V8JML9)
  L-glutamate + acetyl-CoA = N-acetyl-L-glutamate + CoA + H(+) [RHEA:24292]
  N(2)-acetyl-L-ornithine + L-glutamate = N-acetyl-L-glutamate + L-ornithine [RHEA:15349]
Step 2 of 4: acetylglutamate kinase (EC 2.7.2.8). Genes: argB (AS180_09225, A0A0V8JMK3)
  N-acetyl-L-glutamate + ATP = N-acetyl-L-glutamyl 5-phosphate + ADP [RHEA:14629]
Step 3 of 4: N-acetyl-gamma-glutamyl-phosphate reductase (EC 1.2.1.38). Genes: argC (AS180_09235, A0A0V8JMF3)
  N-acetyl-L-glutamate 5-semialdehyde + phosphate + NADP(+) = N-acetyl-L-glutamyl 5-phosphate + NADPH + H(+) [RHEA:21588]
Step 4 of 4: acetylornithine transaminase (EC 2.6.1.11). Genes: argD (AS180_09220, A0A0V8JME9)
  N(2)-acetyl-L-ornithine + 2-oxoglutarate = N-acetyl-L-glutamate 5-semialdehyde + L-glutamate [RHEA:18049]

Sub-pathway: carbamoyl phosphate from bicarbonate
Step 1 of 1: carbamoyl-phosphate synthase (glutamine-hydrolyzing) (EC 6.3.5.5). Genes: carA (AS180_09215, A0A0V8JMJ5), carA (AS180_01105, A0A0V8JRL5)
  hydrogencarbonate + L-glutamine + 2 ATP + H2O = carbamoyl phosphate + L-glutamate + 2 ADP + phosphate + 2 H(+) [RHEA:18633]
  L-glutamine + H2O = L-glutamate + NH4(+) [RHEA:15889]
Step 1 of 1: carbamoyl-phosphate synthase (glutamine-hydrolyzing) (EC 6.3.5.5); carbamoyl-phosphate synthase (ammonia) (EC 6.3.4.16). Genes: carB (AS180_09210, A0A0V8JMA9), carB (AS180_01100, A0A0V8JRK5)
  hydrogencarbonate + L-glutamine + 2 ATP + H2O = carbamoyl phosphate + L-glutamate + 2 ADP + phosphate + 2 H(+) [RHEA:18633]
  hydrogencarbonate + NH4(+) + 2 ATP = carbamoyl phosphate + 2 ADP + phosphate + 2 H(+) [RHEA:18029]

Sub-pathway: L-arginine from L-ornithine and carbamoyl phosphate
Step 2 of 3: argininosuccinate synthase (EC 6.3.4.5). Genes: argG (AS180_18925, A0A0V8JHE2)
  L-citrulline + L-aspartate + ATP = 2-(N(omega)-L-arginino)succinate + AMP + diphosphate + H(+) [RHEA:10932]
Step 3 of 3: argininosuccinate lyase (EC 4.3.2.1). Genes: argH (AS180_18930, A0A0V8JHF9)
  2-(N(omega)-L-arginino)succinate = fumarate + L-arginine [RHEA:24020]

Not placed at a step:
Other members. Genes: argR (AS180_07785, A0A0V8JN63)
